# Enzyme classification > EC_5 isomerases

Organism: Brassica napus
Source: MapMan bin assignment (PLAZA 5.0)

Enzyme classification > EC_5 isomerases > EC_5.1 racemase or epimerase (1):
A02p41690

Enzyme classification > EC_5 isomerases > EC_5.2 cis-trans-isomerase (20):
A01p17180 A01p33850 A02p07610 A02p10970 A02p21620 A02p21700 A03p25900 A03p34760 A05p41400 A08p09580 A08p27650 A09p40360 A10p16530 C03p30890 C03p42310 C05p28980 C05p60620 C08p22660 C08p33450 C09p51710

Enzyme classification > EC_5 isomerases > EC_5.3 intramolecular oxidoreductase (4):
- A07p22500
- A09p48380
- A10p15060
- C09p49530

Enzyme classification > EC_5 isomerases > EC_5.4 intramolecular transferase (8):
- C06p51240
- A06p17480
- C05p59270
- A05p40190
- C05p20300
- C03p28680
- A07p42650
- A03p24090

Enzyme classification > EC_5 isomerases > EC_5.5 intramolecular lyase (1):
A09p48140

Identifier: 50.5
Parent bin: Enzyme classification
Child terms with annotated genes: Enzyme classification > EC_5 isomerases > EC_5.1 racemase or epimerase (1); Enzyme classification > EC_5 isomerases > EC_5.2 cis-trans-isomerase (20); Enzyme classification > EC_5 isomerases > EC_5.3 intramolecular oxidoreductase (4); Enzyme classification > EC_5 isomerases > EC_5.4 intramolecular transferase (8); Enzyme classification > EC_5 isomerases > EC_5.5 intramolecular lyase (1)
